Glycolysis / Gluconeogenesis in Halothece sp. PCC 7418
Subsystem of KBase model GCF_000317635.1, a genome-scale metabolic model of Halothece sp. PCC 7418. It holds 20 reactions and 25 genes.
The model file names no subsystems; reactions are grouped by the subsystem or pathway that their identifiers have in BiGG, VMH, KEGG or MetaCyc, so a group may be only a fragment of its pathway.

1. (S)-Lactate:NAD+ oxidoreductase (rxn00499_c0), EC 1.1.1.27
   NAD + L-Lactate <=> NADH + Pyruvate + H+  (cytosol)
   Genes: PCC7418_RS02575

2. ATP:pyruvate 2-O-phosphotransferase (rxn00148_c0), EC 2.7.1.40
   ATP + Pyruvate <=> ADP + Phosphoenolpyruvate + H+  (cytosol)
   Genes: PCC7418_RS15930 and PCC7418_RS07390

3. 2-phospho-D-glycerate hydro-lyase (phosphoenolpyruvate-forming) (rxn00459_c0), EC 4.2.1.11
   2-Phospho-D-glycerate <=> H2O + Phosphoenolpyruvate  (cytosol)
   Genes: PCC7418_RS14655

4. pyruvate:thiamin diphosphate acetaldehydetransferase (decarboxylating) (rxn00011_c0), EC 1.2.4.1, 2.2.1.6, 4.1.1.1
   Pyruvate + TPP + H+ => CO2 + 2-Hydroxyethyl-ThPP  (cytosol)
   Genes: (PCC7418_RS17250 and PCC7418_RS18640) or (PCC7418_RS13190 and PCC7418_RS18610)

5. 2-(alpha-Hydroxyethyl)thiamine diphosphate:lipoamide (rxn02342_c0), EC 1.2.4.1
   Lipoamide + 2-Hydroxyethyl-ThPP <=> TPP + S-Acetyldihydrolipoamide  (cytosol)
   Genes: PCC7418_RS13190 and PCC7418_RS18610

6. acetyl-CoA:enzyme N6-(dihydrolipoyl)lysine S-acetyltransferase (rxn01871_c0), EC 2.3.1.12
   Acetyl-CoA + Dihydrolipoamide <=> CoA + S-Acetyldihydrolipoamide  (cytosol)
   Genes: PCC7418_RS05590

7. glycogen synthase (ADPGlc) (rxn08615_c0), EC 2.4.1.21
   ADPglucose + glycogen(n-1) <=> ADP + Glycogen  (cytosol)
   Genes: PCC7418_RS06015

8. ATP:beta-D-glucose 6-phosphotransferase (rxn01169_c0), EC 2.7.1.1, 2.7.1.2
   ATP + beta-D-Glucose <=> ADP + H+ + beta-D-Glucose 6-phosphate  (cytosol)
   Genes: PCC7418_RS02505 and PCC7418_RS04650

9. beta-D-Glucose 6-phosphate ketol-isomerase (rxn02380_c0), EC 5.3.1.9
   beta-D-Glucose 6-phosphate <=> D-fructose-6-phosphate  (cytosol)
   Genes: PCC7418_RS17655

10. alpha-D-Glucose 6-phosphate ketol-isomerase (rxn01977_c0), EC 5.1.3.15, 5.3.1.9
   D-glucose-6-phosphate <=> beta-D-Glucose 6-phosphate  (cytosol)
   Genes: PCC7418_RS17655

11. 2-Phospho-D-glycerate 2,3-phosphomutase (rxn01106_c0), EC 5.4.2.1, 5.4.2.11, 5.4.2.12
   2-Phospho-D-glycerate <=> 3-Phosphoglycerate  (cytosol)
   Genes: PCC7418_RS01450 or PCC7418_RS15630

12. ATP:3-phospho-D-glycerate 1-phosphotransferase (rxn01100_c0), EC 2.7.2.3
   ATP + 3-Phosphoglycerate <=> ADP + 1,3-Bisphospho-D-glycerate  (cytosol)
   Genes: PCC7418_RS02290

13. D-Glyceraldehyde-3-phosphate:NAD+ oxidoreductase(phosphorylating) (rxn00781_c0), EC 1.2.1.12, 1.2.1.59
   NAD + Phosphate + Glyceraldehyde3-phosphate <=> NADH + H+ + 1,3-Bisphospho-D-glycerate  (cytosol)
   Genes: PCC7418_RS12275

14. 3-Phospho-D-glyceroyl phosphate phosphohydrolase (rxn01103_c0), EC 3.6.1.7
   H2O + 1,3-Bisphospho-D-glycerate => Phosphate + H+ + 3-Phosphoglycerate  (cytosol)
   Genes: PCC7418_RS08215

15. D-Glyceraldehyde-3-phosphate:NADP+ oxidoreductase(phosphorylating) (rxn00782_c0), EC 1.2.1.13, 1.2.1.59
   NADPH + H+ + 1,3-Bisphospho-D-glycerate => NADP + Phosphate + Glyceraldehyde3-phosphate  (cytosol)
   Genes: PCC7418_RS03615

16. D-glyceraldehyde-3-phosphate aldose-ketose-isomerase (rxn00747_c0), EC 5.3.1.1
   Glyceraldehyde3-phosphate <=> Glycerone-phosphate  (cytosol)
   Genes: PCC7418_RS01605

17. Ethanol:NAD+ oxidoreductase (rxn00543_c0), EC 1.1.1.1, 1.1.1.71
   NAD + Ethanol <=> NADH + H+ + Acetaldehyde  (cytosol)
   Genes: PCC7418_RS14615 and PCC7418_RS02685

18. Acetaldehyde:NAD+ oxidoreductase (rxn00506_c0), EC 1.2.1.3, 1.2.1.5
   H2O + NAD + Acetaldehyde => NADH + Acetate + 2 H+  (cytosol)
   Genes: PCC7418_RS10775

19. Acetate:CoA ligase (AMP-forming) (rxn00175_c0), EC 6.2.1.1
   ATP + CoA + Acetate <=> PPi + AMP + Acetyl-CoA + H+  (cytosol)
   Genes: PCC7418_RS17855

20. alpha-D-Glucose 1-phosphate 1,6-phosphomutase (rxn00704_c0), EC 5.4.2.2, 5.4.2.5
   Glucose-1-phosphate <=> D-glucose-6-phosphate  (cytosol)
   Genes: PCC7418_RS11050